Regulon: Peinf101Scf01368g01005 targets (part 4 of 6)
Species: Petunia inflata
Database: PlantRegMap
Method: promoter scan with the factor's binding motif, no further support

Genes with the motif in their promoter, continued:
Peinf101Scf01142g10041, Peinf101Scf01142g10054, Peinf101Scf01142g10074, Peinf101Scf01142g10075, Peinf101Scf01143g00014, Peinf101Scf01143g01008, Peinf101Scf01143g01011, Peinf101Scf01143g01017, Peinf101Scf01143g02004, Peinf101Scf01143g02007, Peinf101Scf01143g02028, Peinf101Scf01145g01007, Peinf101Scf01145g02005, Peinf101Scf01145g08012, Peinf101Scf01149g08001, Peinf101Scf01151g00016, Peinf101Scf01151g00024, Peinf101Scf01154g01010, Peinf101Scf01154g03021, Peinf101Scf01154g03030, Peinf101Scf01154g04016, Peinf101Scf01155g04022, Peinf101Scf01155g04028, Peinf101Scf01158g00005, Peinf101Scf01161g03019,
Peinf101Scf01163g00015, Peinf101Scf01163g00018, Peinf101Scf01163g00021, Peinf101Scf01163g01014, Peinf101Scf01163g03018, Peinf101Scf01164g00002, Peinf101Scf01164g00024, Peinf101Scf01164g00025, Peinf101Scf01164g00026, Peinf101Scf01164g00027, Peinf101Scf01164g00029, Peinf101Scf01164g01019, Peinf101Scf01164g02029, Peinf101Scf01164g06001, Peinf101Scf01164g06026, Peinf101Scf01164g06029, Peinf101Scf01164g09017, Peinf101Scf01164g09020, Peinf101Scf01164g09021, Peinf101Scf01164g10011, Peinf101Scf01164g11002, Peinf101Scf01166g01008, Peinf101Scf01166g02018, Peinf101Scf01166g02023, Peinf101Scf01166g03015,
Peinf101Scf01166g04024, Peinf101Scf01166g04025, Peinf101Scf01166g04027, Peinf101Scf01166g06033, Peinf101Scf01166g06035, Peinf101Scf01166g07003, Peinf101Scf01166g07008, Peinf101Scf01166g07020, Peinf101Scf01166g07026, Peinf101Scf01166g07028, Peinf101Scf01168g00017, Peinf101Scf01168g01018, Peinf101Scf01168g02020, Peinf101Scf01168g02023, Peinf101Scf01168g03007, Peinf101Scf01168g03019, Peinf101Scf01169g01018, Peinf101Scf01169g02001, Peinf101Scf01171g02021, Peinf101Scf01171g02034, Peinf101Scf01173g02007, Peinf101Scf01173g08011, Peinf101Scf01173g09012, Peinf101Scf01173g10009, Peinf101Scf01174g02004,
Peinf101Scf01174g03011, Peinf101Scf01174g03012, Peinf101Scf01174g04006, Peinf101Scf01174g05006, Peinf101Scf01175g00003, Peinf101Scf01175g00016, Peinf101Scf01175g01017, Peinf101Scf01175g02012, Peinf101Scf01175g03035, Peinf101Scf01175g04006, Peinf101Scf01175g04016, Peinf101Scf01175g05003, Peinf101Scf01175g05036, Peinf101Scf01175g07003, Peinf101Scf01175g07019, Peinf101Scf01175g07021, Peinf101Scf01175g08007, Peinf101Scf01175g08051, Peinf101Scf01175g08056, Peinf101Scf01175g08074, Peinf101Scf01176g00002, Peinf101Scf01178g00014, Peinf101Scf01178g01010, Peinf101Scf01178g01012, Peinf101Scf01178g01013,
Peinf101Scf01178g05006, Peinf101Scf01178g06005, Peinf101Scf01178g07010, Peinf101Scf01178t02002, Peinf101Scf01179g01009, Peinf101Scf01179g01017, Peinf101Scf01179g02021, Peinf101Scf01180g01004, Peinf101Scf01180g01015, Peinf101Scf01180g02015, Peinf101Scf01180g02016, Peinf101Scf01180g02021, Peinf101Scf01180g03019, Peinf101Scf01180g03023, Peinf101Scf01180g05004, Peinf101Scf01180g05005, Peinf101Scf01180g05015, Peinf101Scf01180g07035, Peinf101Scf01180g07042, Peinf101Scf01180g08007, Peinf101Scf01180g09041, Peinf101Scf01180g09042, Peinf101Scf01181g01017, Peinf101Scf01182g01006, Peinf101Scf01184g00005,
Peinf101Scf01184g02005, Peinf101Scf01184g03016, Peinf101Scf01185g00009, Peinf101Scf01186g01020, Peinf101Scf01186g02013, Peinf101Scf01186g02027, Peinf101Scf01186g03019, Peinf101Scf01186g03024, Peinf101Scf01186g05022, Peinf101Scf01186g07019, Peinf101Scf01186g07041, Peinf101Scf01187g11005, Peinf101Scf01190g00013, Peinf101Scf01190g01010, Peinf101Scf01190g01011, Peinf101Scf01190g02026, Peinf101Scf01191g01019, Peinf101Scf01192g00008, Peinf101Scf01192g02010, Peinf101Scf01192g02040, Peinf101Scf01192g02056, Peinf101Scf01192g03020, Peinf101Scf01192g04033, Peinf101Scf01192g04040, Peinf101Scf01192g04045,
Peinf101Scf01192g04058, Peinf101Scf01192g05051, Peinf101Scf01192g06043, Peinf101Scf01192g06048, Peinf101Scf01192g06052, Peinf101Scf01192g07002, Peinf101Scf01192g07026, Peinf101Scf01192g07043, Peinf101Scf01192g08034, Peinf101Scf01192g08046, Peinf101Scf01192g08059, Peinf101Scf01192g09054, Peinf101Scf01193g00015, Peinf101Scf01195g01011, Peinf101Scf01195g06016, Peinf101Scf01198g00019, Peinf101Scf01199g03004, Peinf101Scf01199g03007, Peinf101Scf01199g12010, Peinf101Scf01199g13008, Peinf101Scf01200g01003, Peinf101Scf01200g02007, Peinf101Scf01200g03007, Peinf101Scf01200g06005, Peinf101Scf01200g09011,
Peinf101Scf01200g09012, Peinf101Scf01200g09020, Peinf101Scf01201g03020, Peinf101Scf01201g04022, Peinf101Scf01202g04009, Peinf101Scf01202g04012, Peinf101Scf01203g03001, Peinf101Scf01203g06011, Peinf101Scf01203g10012, Peinf101Scf01203g11015, Peinf101Scf01203g11017, Peinf101Scf01203g13021, Peinf101Scf01203g14009, Peinf101Scf01203g14010, Peinf101Scf01204g00038, Peinf101Scf01204g00042, Peinf101Scf01205g03029, Peinf101Scf01206g00014, Peinf101Scf01208g00016, Peinf101Scf01208g01022, Peinf101Scf01208g03015, Peinf101Scf01208g03024, Peinf101Scf01208g05011, Peinf101Scf01208g05012, Peinf101Scf01208g07023,
Peinf101Scf01208g07031, Peinf101Scf01208g07034, Peinf101Scf01209g00007, Peinf101Scf01210g02003, Peinf101Scf01211g00011, Peinf101Scf01214g00005, Peinf101Scf01214g03015, Peinf101Scf01214g03018, Peinf101Scf01214g04045, Peinf101Scf01214g04046, Peinf101Scf01214g04054, Peinf101Scf01217g00013, Peinf101Scf01217g00015, Peinf101Scf01218g01017, Peinf101Scf01218g02010, Peinf101Scf01218g08012, Peinf101Scf01218g08014, Peinf101Scf01218g11015, Peinf101Scf01218g12001, Peinf101Scf01218g13013, Peinf101Scf01219g00011, Peinf101Scf01220g00012, Peinf101Scf01221g00015, Peinf101Scf01224g00026, Peinf101Scf01226g00006,
Peinf101Scf01228g00014, Peinf101Scf01228g00023, Peinf101Scf01230g00016, Peinf101Scf01230g02049, Peinf101Scf01230g02053, Peinf101Scf01234g01019, Peinf101Scf01234g04007, Peinf101Scf01234g04020, Peinf101Scf01234g08046, Peinf101Scf01234g08049, Peinf101Scf01234g09040, Peinf101Scf01234g10001, Peinf101Scf01234g10005, Peinf101Scf01234g10007, Peinf101Scf01234g10015, Peinf101Scf01234g10042, Peinf101Scf01234g10049, Peinf101Scf01236g01009, Peinf101Scf01236g01015, Peinf101Scf01241g11001, Peinf101Scf01241g11012, Peinf101Scf01241g15008, Peinf101Scf01245g02008, Peinf101Scf01246g00005, Peinf101Scf01247g00012,
Peinf101Scf01248g03015, Peinf101Scf01251g01001, Peinf101Scf01251g03005, Peinf101Scf01252g00002, Peinf101Scf01252g00012, Peinf101Scf01252g00014, Peinf101Scf01254g07002, Peinf101Scf01254g09002, Peinf101Scf01254t07001, Peinf101Scf01254t10001, Peinf101Scf01259g00009, Peinf101Scf01259g00010, Peinf101Scf01261g00004, Peinf101Scf01261g01022, Peinf101Scf01262g00023, Peinf101Scf01262g04018, Peinf101Scf01262g05017, Peinf101Scf01262g06016, Peinf101Scf01262g06018, Peinf101Scf01262g07011, Peinf101Scf01262g08014, Peinf101Scf01262g09029, Peinf101Scf01262g09034, Peinf101Scf01262g09043, Peinf101Scf01262t06001,
Peinf101Scf01265g01020, Peinf101Scf01267g01026, Peinf101Scf01267g01035, Peinf101Scf01267g01038, Peinf101Scf01267g03009, Peinf101Scf01267g03010, Peinf101Scf01267g04001, Peinf101Scf01267g04028, Peinf101Scf01267g04036, Peinf101Scf01267g05018, Peinf101Scf01269g00020, Peinf101Scf01269g00022, Peinf101Scf01270g02011, Peinf101Scf01270g02034, Peinf101Scf01271g00004, Peinf101Scf01271g00022, Peinf101Scf01271g00023, Peinf101Scf01271g01029, Peinf101Scf01271g02031, Peinf101Scf01271g02033, Peinf101Scf01271g03015, Peinf101Scf01271g03048, Peinf101Scf01271g04028, Peinf101Scf01271g04030, Peinf101Scf01271g04038,
Peinf101Scf01271g05001, Peinf101Scf01271g06007, Peinf101Scf01271g07038, Peinf101Scf01271g07044, Peinf101Scf01271g07049, Peinf101Scf01271g07053, Peinf101Scf01271g08009, Peinf101Scf01271g08028, Peinf101Scf01271g08029, Peinf101Scf01271g08036, Peinf101Scf01271g10002, Peinf101Scf01271g10022, Peinf101Scf01272g00022, Peinf101Scf01272g01010, Peinf101Scf01272g02026, Peinf101Scf01272g04004, Peinf101Scf01272g04023, Peinf101Scf01272g04034, Peinf101Scf01273g00010, Peinf101Scf01273g00013, Peinf101Scf01275g01003, Peinf101Scf01275g04001, Peinf101Scf01278g03017, Peinf101Scf01278g05026, Peinf101Scf01278g05031,
Peinf101Scf01278g09060, Peinf101Scf01278g09073, Peinf101Scf01279g01015, Peinf101Scf01279g02010, Peinf101Scf01282g01011, Peinf101Scf01282g02032, Peinf101Scf01283g00012, Peinf101Scf01289g06004, Peinf101Scf01291g01011, Peinf101Scf01292g01001, Peinf101Scf01292g04001, Peinf101Scf01292g04013, Peinf101Scf01292g05007, Peinf101Scf01292g06014, Peinf101Scf01292g07031, Peinf101Scf01294g02003, Peinf101Scf01294g02004, Peinf101Scf01294g02010, Peinf101Scf01294g03007, Peinf101Scf01294g03025, Peinf101Scf01294g03028, Peinf101Scf01294g04008, Peinf101Scf01294g04023, Peinf101Scf01294g04024, Peinf101Scf01294g06027,
Peinf101Scf01294g06028, Peinf101Scf01294g06037, Peinf101Scf01294g06041, Peinf101Scf01294g06045, Peinf101Scf01294g07068, Peinf101Scf01294g07071, Peinf101Scf01294g07079, Peinf101Scf01294g07092, Peinf101Scf01294g07095, Peinf101Scf01295g00017, Peinf101Scf01299g00011, Peinf101Scf01300g00009, Peinf101Scf01301g00001, Peinf101Scf01302g02005, Peinf101Scf01303g00002, Peinf101Scf01304g01001, Peinf101Scf01306g01027, Peinf101Scf01307g03001, Peinf101Scf01307g04009, Peinf101Scf01307g09010, Peinf101Scf01307g10022, Peinf101Scf01309g00018, Peinf101Scf01310g01016, Peinf101Scf01311g01011, Peinf101Scf01313g02013,
Peinf101Scf01313g02017, Peinf101Scf01317g01002, Peinf101Scf01317g01015, Peinf101Scf01317g01018, Peinf101Scf01317g02024, Peinf101Scf01317g02027, Peinf101Scf01317g03029, Peinf101Scf01317g04065, Peinf101Scf01317g04073, Peinf101Scf01317g05026, Peinf101Scf01317g06027, Peinf101Scf01317g07001, Peinf101Scf01317g07021, Peinf101Scf01317g07025, Peinf101Scf01317g08004, Peinf101Scf01317g08012, Peinf101Scf01317g09016, Peinf101Scf01317g10002, Peinf101Scf01317g10005, Peinf101Scf01317g10024, Peinf101Scf01317g11023, Peinf101Scf01317g12020, Peinf101Scf01318g02007, Peinf101Scf01318g06003, Peinf101Scf01318g08004,
Peinf101Scf01318g08011, Peinf101Scf01319g01024, Peinf101Scf01320g01010, Peinf101Scf01320g04001, Peinf101Scf01320g05012, Peinf101Scf01320g06030, Peinf101Scf01321g00017, Peinf101Scf01322g00004, Peinf101Scf01326g01002, Peinf101Scf01326g02009, Peinf101Scf01326g03006, Peinf101Scf01326g04016, Peinf101Scf01326g06002, Peinf101Scf01326g07005, Peinf101Scf01326g07017, Peinf101Scf01326g08001, Peinf101Scf01326t07001, Peinf101Scf01328g00012, Peinf101Scf01329g00019, Peinf101Scf01329g03012, Peinf101Scf01329g07012, Peinf101Scf01329g08013, Peinf101Scf01329g09014, Peinf101Scf01329g09015, Peinf101Scf01329g10003,
Peinf101Scf01329g12004, Peinf101Scf01331g01007, Peinf101Scf01331g02025, Peinf101Scf01332g02015, Peinf101Scf01336g00022, Peinf101Scf01336g01002, Peinf101Scf01336g01003, Peinf101Scf01336g02008, Peinf101Scf01336g02009, Peinf101Scf01336g03003, Peinf101Scf01336g03011, Peinf101Scf01341g00001, Peinf101Scf01341g01004, Peinf101Scf01341g01035, Peinf101Scf01341g01041, Peinf101Scf01347g00023, Peinf101Scf01347g00025, Peinf101Scf01347g00026, Peinf101Scf01347g01004, Peinf101Scf01347g02015, Peinf101Scf01347g02016, Peinf101Scf01347t01001, Peinf101Scf01348g01007, Peinf101Scf01348g05006, Peinf101Scf01348g05007,
Peinf101Scf01348g07016, Peinf101Scf01349g01010, Peinf101Scf01349g03023, Peinf101Scf01349g03025, Peinf101Scf01349g03026, Peinf101Scf01349g04003, Peinf101Scf01349g06001, Peinf101Scf01349g07020, Peinf101Scf01349g08001, Peinf101Scf01349g09002, Peinf101Scf01349g09014, Peinf101Scf01349g10002, Peinf101Scf01350g00022, Peinf101Scf01353g02007, Peinf101Scf01353g02016, Peinf101Scf01353g02039, Peinf101Scf01353g02040, Peinf101Scf01353g02041, Peinf101Scf01353g02043, Peinf101Scf01353g02044, Peinf101Scf01353g02046, Peinf101Scf01353g02047, Peinf101Scf01353g02049, Peinf101Scf01354g00004, Peinf101Scf01355g00018,
Peinf101Scf01356g00032, Peinf101Scf01357g00002, Peinf101Scf01357g01020, Peinf101Scf01359g00015, Peinf101Scf01361g00012, Peinf101Scf01365g00019, Peinf101Scf01365g02008, Peinf101Scf01365g02021, Peinf101Scf01365g03009, Peinf101Scf01365g03019, Peinf101Scf01365g03024, Peinf101Scf01367g00013, Peinf101Scf01367g05016, Peinf101Scf01368g03006, Peinf101Scf01368g06023, Peinf101Scf01368g06024, Peinf101Scf01368g08036, Peinf101Scf01368g08037, Peinf101Scf01369g00009, Peinf101Scf01369g01002, Peinf101Scf01369g01021, Peinf101Scf01369g02025, Peinf101Scf01375g00018, Peinf101Scf01375g01007, Peinf101Scf01375t00001,
Peinf101Scf01380g00021, Peinf101Scf01380g02032, Peinf101Scf01380g02033, Peinf101Scf01380g02034, Peinf101Scf01380g02036, Peinf101Scf01380g03014, Peinf101Scf01380g04003, Peinf101Scf01380g04018, Peinf101Scf01380g04029, Peinf101Scf01380g04031, Peinf101Scf01380g05040, Peinf101Scf01380g05041, Peinf101Scf01380g06006, Peinf101Scf01380g06007, Peinf101Scf01380g06018, Peinf101Scf01380g06022, Peinf101Scf01380g08011, Peinf101Scf01380g08041, Peinf101Scf01380g08043, Peinf101Scf01384g00004, Peinf101Scf01386g00012, Peinf101Scf01391g00010, Peinf101Scf01392g01011, Peinf101Scf01392g01012, Peinf101Scf01393g00009,
Peinf101Scf01393g02014, Peinf101Scf01393g02016, Peinf101Scf01393g08006, Peinf101Scf01393g08027, Peinf101Scf01393g08033, Peinf101Scf01393g08036, Peinf101Scf01401g01037, Peinf101Scf01402g00014, Peinf101Scf01402g01029, Peinf101Scf01403g00012, Peinf101Scf01409g00020, Peinf101Scf01414g01010, Peinf101Scf01414g01013, Peinf101Scf01414g01019, Peinf101Scf01414g02016, Peinf101Scf01416g00042, Peinf101Scf01416g01003, Peinf101Scf01416g01037, Peinf101Scf01416g02002, Peinf101Scf01416g02019, Peinf101Scf01416g05031, Peinf101Scf01416g05032, Peinf101Scf01418g00004, Peinf101Scf01418g03017, Peinf101Scf01426g00001,
Peinf101Scf01426g00023, Peinf101Scf01427g00001, Peinf101Scf01427g00011, Peinf101Scf01427g00012, Peinf101Scf01427g01020, Peinf101Scf01427g02025, Peinf101Scf01427g02027, Peinf101Scf01427g03012, Peinf101Scf01427g03014, Peinf101Scf01427g04003, Peinf101Scf01427g05016, Peinf101Scf01427g06029, Peinf101Scf01429g00009, Peinf101Scf01430g00028, Peinf101Scf01432g02013, Peinf101Scf01436g01002, Peinf101Scf01436g01033, Peinf101Scf01436g01034, Peinf101Scf01436g02013, Peinf101Scf01436g02017, Peinf101Scf01436g03025, Peinf101Scf01436g04007, Peinf101Scf01436g06024, Peinf101Scf01436g07023, Peinf101Scf01436g10019,
Peinf101Scf01436g12036, Peinf101Scf01436g12040, Peinf101Scf01438g00014, Peinf101Scf01439g00005, Peinf101Scf01439g00018, Peinf101Scf01440g00005, Peinf101Scf01440g00012, Peinf101Scf01441g00008, Peinf101Scf01447g01018, Peinf101Scf01449g00007, Peinf101Scf01450g00013, Peinf101Scf01452g00005, Peinf101Scf01452g00014, Peinf101Scf01452g01018, Peinf101Scf01452g01029, Peinf101Scf01452g03021, Peinf101Scf01452g03024, Peinf101Scf01452g04009, Peinf101Scf01452g07026, Peinf101Scf01452g08003, Peinf101Scf01452g09007, Peinf101Scf01452g13002, Peinf101Scf01452g13010, Peinf101Scf01452g13032, Peinf101Scf01452g13033,
Peinf101Scf01452g15006, Peinf101Scf01452g15029, Peinf101Scf01452g16030, Peinf101Scf01452g16034, Peinf101Scf01452g16036, Peinf101Scf01456g00001, Peinf101Scf01462g00012, Peinf101Scf01462g00014, Peinf101Scf01462g01022, Peinf101Scf01464g00028, Peinf101Scf01466g01006, Peinf101Scf01467g00013, Peinf101Scf01467g00017, Peinf101Scf01468g00025, Peinf101Scf01468g00034, Peinf101Scf01468g01020, Peinf101Scf01468g01021, Peinf101Scf01468g02012, Peinf101Scf01468g03030, Peinf101Scf01468g03032, Peinf101Scf01468g03035, Peinf101Scf01468g03040, Peinf101Scf01468g03042, Peinf101Scf01468g03048, Peinf101Scf01468g04042,
Peinf101Scf01468g04050, Peinf101Scf01468g04055, Peinf101Scf01468g05003, Peinf101Scf01468g05037, Peinf101Scf01468g06045, Peinf101Scf01468g06057, Peinf101Scf01468g07023, Peinf101Scf01468g07025, Peinf101Scf01468g07026, Peinf101Scf01468g07035, Peinf101Scf01468g08008, Peinf101Scf01468g08049, Peinf101Scf01468g08055, Peinf101Scf01468g08062, Peinf101Scf01468g08073, Peinf101Scf01468g09043, Peinf101Scf01468g09048, Peinf101Scf01469g00014, Peinf101Scf01470g03002, Peinf101Scf01470g04007, Peinf101Scf01471g00014, Peinf101Scf01474g01008, Peinf101Scf01475g00001, Peinf101Scf01475g02003, Peinf101Scf01479g01006,
Peinf101Scf01480g11016, Peinf101Scf01482g00025, Peinf101Scf01482g00034, Peinf101Scf01482g01017, Peinf101Scf01482g01026, Peinf101Scf01482g04034, Peinf101Scf01482g04035, Peinf101Scf01482g04039, Peinf101Scf01482g05007, Peinf101Scf01482g05032, Peinf101Scf01482g05038, Peinf101Scf01482g05046, Peinf101Scf01482g06020, Peinf101Scf01482g06033, Peinf101Scf01482g06034, Peinf101Scf01482g07023, Peinf101Scf01482g08030, Peinf101Scf01482g09025, Peinf101Scf01482g09026, Peinf101Scf01482g10011, Peinf101Scf01482g11033, Peinf101Scf01482g11036, Peinf101Scf01482g11041, Peinf101Scf01482g11048, Peinf101Scf01482g12032,
Peinf101Scf01482g13030, Peinf101Scf01482g14028, Peinf101Scf01482g15007, Peinf101Scf01482g15032, Peinf101Scf01482g15036, Peinf101Scf01482g15039, Peinf101Scf01484g00014, Peinf101Scf01491g04012, Peinf101Scf01494g00010, Peinf101Scf01494g00011, Peinf101Scf01495g00026, Peinf101Scf01495g00040, Peinf101Scf01498g00008, Peinf101Scf01499g00029, Peinf101Scf01502g00014, Peinf101Scf01502g01008, Peinf101Scf01502g02021, Peinf101Scf01502g03018, Peinf101Scf01502g04016, Peinf101Scf01502g04020, Peinf101Scf01503g01019, Peinf101Scf01503g01024, Peinf101Scf01503g01025, Peinf101Scf01508g01002, Peinf101Scf01509g00007,
Peinf101Scf01510g00005, Peinf101Scf01510g01019, Peinf101Scf01510g02008, Peinf101Scf01514g02011, Peinf101Scf01514g03006, Peinf101Scf01514g03016, Peinf101Scf01514g03019, Peinf101Scf01518g00020, Peinf101Scf01519g02005, Peinf101Scf01519g03012, Peinf101Scf01519g04010, Peinf101Scf01519g08003, Peinf101Scf01520g00002, Peinf101Scf01520g00005, Peinf101Scf01520g01021, Peinf101Scf01520g01024, Peinf101Scf01522g00005, Peinf101Scf01528g01003, Peinf101Scf01533g00004, Peinf101Scf01533g01029, Peinf101Scf01533g01032, Peinf101Scf01533g01039, Peinf101Scf01533g02009, Peinf101Scf01533g02010, Peinf101Scf01533g02037,
Peinf101Scf01533g02038, Peinf101Scf01533g03010, Peinf101Scf01533g03045, Peinf101Scf01533g03066, Peinf101Scf01533g04036, Peinf101Scf01533g04039, Peinf101Scf01533g05067, Peinf101Scf01533g05078, Peinf101Scf01533g05089, Peinf101Scf01535g02005, Peinf101Scf01537g00012, Peinf101Scf01537g01004, Peinf101Scf01537g01033, Peinf101Scf01537g01034, Peinf101Scf01537g01040, Peinf101Scf01538g00009, Peinf101Scf01538g01022, Peinf101Scf01538g02003, Peinf101Scf01538g02027, Peinf101Scf01539g02007, Peinf101Scf01539g04008, Peinf101Scf01539g05003, Peinf101Scf01539g05029, Peinf101Scf01543g00016, Peinf101Scf01543g00042,
Peinf101Scf01543g00045, Peinf101Scf01544g01010, Peinf101Scf01546g00001, Peinf101Scf01550g01007, Peinf101Scf01550g02018, Peinf101Scf01550g02025, Peinf101Scf01553g00012, Peinf101Scf01553g03017, Peinf101Scf01553g04010, Peinf101Scf01553g04012, Peinf101Scf01555g00019, Peinf101Scf01555g00020, Peinf101Scf01555g00021, Peinf101Scf01556g00020, Peinf101Scf01556g00025, Peinf101Scf01556g01032, Peinf101Scf01556g01045, Peinf101Scf01556g02021, Peinf101Scf01556g03012, Peinf101Scf01556g04023, Peinf101Scf01556g04025, Peinf101Scf01556g05045, Peinf101Scf01556g06005, Peinf101Scf01556g06025, Peinf101Scf01556g06032,
Peinf101Scf01556g08050, Peinf101Scf01556g09027, Peinf101Scf01556g09045, Peinf101Scf01556g11063, Peinf101Scf01559g00006, Peinf101Scf01559g00012, Peinf101Scf01559g01001, Peinf101Scf01559g01019, Peinf101Scf01560g00008, Peinf101Scf01563g00003, Peinf101Scf01564g00019, Peinf101Scf01564g00020, Peinf101Scf01565g00013, Peinf101Scf01565g01001, Peinf101Scf01565g02002, Peinf101Scf01565g02017, Peinf101Scf01567g00002, Peinf101Scf01568g01018, Peinf101Scf01568g01024, Peinf101Scf01568g02008, Peinf101Scf01568g04009, Peinf101Scf01570g00029, Peinf101Scf01574g00002, Peinf101Scf01574g03001, Peinf101Scf01574g03003,
Peinf101Scf01577g04007, Peinf101Scf01577g05002, Peinf101Scf01579g00007, Peinf101Scf01579g02011, Peinf101Scf01579g02012, Peinf101Scf01580g00020, Peinf101Scf01580g01004, Peinf101Scf01580g02006, Peinf101Scf01580g05003, Peinf101Scf01580g06035, Peinf101Scf01581g00014, Peinf101Scf01581g00015, Peinf101Scf01590g01001, Peinf101Scf01590g01007, Peinf101Scf01590g02002, Peinf101Scf01590g02008, Peinf101Scf01594g00001, Peinf101Scf01596g00018, Peinf101Scf01596g01014, Peinf101Scf01601g00022, Peinf101Scf01602g01002, Peinf101Scf01602g01003, Peinf101Scf01602g01012, Peinf101Scf01602g02002, Peinf101Scf01602g02010,
Peinf101Scf01602g04028, Peinf101Scf01602g04036, Peinf101Scf01605g00013, Peinf101Scf01605g05010, Peinf101Scf01605g07010, Peinf101Scf01605g08001, Peinf101Scf01605g08007, Peinf101Scf01609g02006, Peinf101Scf01609g02014, Peinf101Scf01609g02036, Peinf101Scf01611g01001, Peinf101Scf01611g04014, Peinf101Scf01614g01036, Peinf101Scf01614g01041, Peinf101Scf01617g01009, Peinf101Scf01617g01012, Peinf101Scf01617g01032, Peinf101Scf01617g01033, Peinf101Scf01619g00010, Peinf101Scf01622g00008, Peinf101Scf01622g00025, Peinf101Scf01622g00028, Peinf101Scf01622g00029, Peinf101Scf01622g00031, Peinf101Scf01625g00002,
Peinf101Scf01626g00002, Peinf101Scf01626g00008, Peinf101Scf01626g01003, Peinf101Scf01626g02005, Peinf101Scf01626g05013, Peinf101Scf01631g01036, Peinf101Scf01632g00004, Peinf101Scf01632g00029, Peinf101Scf01632g03025, Peinf101Scf01632g03026, Peinf101Scf01632g04017, Peinf101Scf01632g04025, Peinf101Scf01632g04028, Peinf101Scf01632g04030, Peinf101Scf01632g05035, Peinf101Scf01632g06026, Peinf101Scf01632g07007, Peinf101Scf01632g07009, Peinf101Scf01632g07012, Peinf101Scf01632g07037, Peinf101Scf01632g07041, Peinf101Scf01633g00001, Peinf101Scf01633g01004, Peinf101Scf01633g01037, Peinf101Scf01633g01041,
Peinf101Scf01633g02002, Peinf101Scf01633g02037, Peinf101Scf01633g03021, Peinf101Scf01633g04032, Peinf101Scf01633g04038, Peinf101Scf01633g05003, Peinf101Scf01633g05014, Peinf101Scf01633g06043, Peinf101Scf01633g07023, Peinf101Scf01633g08029, Peinf101Scf01633g09030, Peinf101Scf01633g09044, Peinf101Scf01633g11052, Peinf101Scf01633g11065, Peinf101Scf01642g01017, Peinf101Scf01642g01022, Peinf101Scf01642g01024, Peinf101Scf01642g01025, Peinf101Scf01642g01035, Peinf101Scf01642g03012, Peinf101Scf01642g05016, Peinf101Scf01645g01011, Peinf101Scf01645g01044, Peinf101Scf01646g00006, Peinf101Scf01648g03002,
Peinf101Scf01648g05024, Peinf101Scf01648g06002, Peinf101Scf01648g06019, Peinf101Scf01648g06021, Peinf101Scf01652g00012, Peinf101Scf01653g00007, Peinf101Scf01654g00017, Peinf101Scf01658g01011, Peinf101Scf01659g01006, Peinf101Scf01659g01016, Peinf101Scf01662g02011, Peinf101Scf01663g01024, Peinf101Scf01666g01006, Peinf101Scf01666g01017, Peinf101Scf01666g02003, Peinf101Scf01666g02028, Peinf101Scf01666g04013, Peinf101Scf01666g04017, Peinf101Scf01670g01013, Peinf101Scf01670g01023, Peinf101Scf01670g02006, Peinf101Scf01670g02018, Peinf101Scf01671g00001, Peinf101Scf01671g01012, Peinf101Scf01671g03031,
Peinf101Scf01671g03035, Peinf101Scf01673g00015, Peinf101Scf01673g02011, Peinf101Scf01673g04013, Peinf101Scf01673g05013, Peinf101Scf01674g02024, Peinf101Scf01676g00017, Peinf101Scf01676g01016, Peinf101Scf01676g01017, Peinf101Scf01676g02009, Peinf101Scf01676g02015, Peinf101Scf01676g02020, Peinf101Scf01680g00018, Peinf101Scf01681g00007, Peinf101Scf01684g00011, Peinf101Scf01688g02003, Peinf101Scf01688g02004, Peinf101Scf01688g02027, Peinf101Scf01691g05010, Peinf101Scf01697g00006, Peinf101Scf01701g00007, Peinf101Scf01701g02008, Peinf101Scf01701g03006, Peinf101Scf01701g03019, Peinf101Scf01701g04001,
Peinf101Scf01701g04010, Peinf101Scf01703g00013, Peinf101Scf01703g01002, Peinf101Scf01703g01019, Peinf101Scf01705g00017, Peinf101Scf01706g01004, Peinf101Scf01706g01020, Peinf101Scf01707g00004, Peinf101Scf01707g00007, Peinf101Scf01709g00007, Peinf101Scf01709g01015, Peinf101Scf01717g00009, Peinf101Scf01717g02008, Peinf101Scf01720g04002, Peinf101Scf01724g02031, Peinf101Scf01724g02034, Peinf101Scf01724g03023, Peinf101Scf01724g03024, Peinf101Scf01724g04010, Peinf101Scf01724g05018, Peinf101Scf01725g00033, Peinf101Scf01725g00035, Peinf101Scf01726g00005, Peinf101Scf01726g01009, Peinf101Scf01732g03001,
Peinf101Scf01732g06022, Peinf101Scf01732g06025, Peinf101Scf01734g00024, Peinf101Scf01734g00029, Peinf101Scf01734g01032, Peinf101Scf01734g02014, Peinf101Scf01734g03013, Peinf101Scf01734g03037, Peinf101Scf01734g04039, Peinf101Scf01734g05021, Peinf101Scf01734g06016, Peinf101Scf01734g06048, Peinf101Scf01734g06052, Peinf101Scf01734g06059, Peinf101Scf01734g06060, Peinf101Scf01736g00019, Peinf101Scf01737g02023, Peinf101Scf01737g03038, Peinf101Scf01738g05008, Peinf101Scf01738g06007, Peinf101Scf01738g07012, Peinf101Scf01738g07013, Peinf101Scf01740g06016, Peinf101Scf01741g00015, Peinf101Scf01742g00009,
Peinf101Scf01749g00010, Peinf101Scf01749g00011, Peinf101Scf01751g03004, Peinf101Scf01755g00033, Peinf101Scf01756g01027, Peinf101Scf01760g02036, Peinf101Scf01764g01009, Peinf101Scf01767g00009, Peinf101Scf01767g01006, Peinf101Scf01767g01041, Peinf101Scf01767g01047, Peinf101Scf01767g01048, Peinf101Scf01767g01058, Peinf101Scf01768g00001, Peinf101Scf01768g00041, Peinf101Scf01770g01006, Peinf101Scf01772g02015, Peinf101Scf01775g00002, Peinf101Scf01775g00024, Peinf101Scf01775g01012, Peinf101Scf01775g01024, Peinf101Scf01775g02037, Peinf101Scf01775g03001, Peinf101Scf01775g03021, Peinf101Scf01775g04005,
Peinf101Scf01775g04023, Peinf101Scf01775g04035, Peinf101Scf01775g05002, Peinf101Scf01775g06024, Peinf101Scf01775g07011, Peinf101Scf01775g08003, Peinf101Scf01775g08023, Peinf101Scf01775g08027, Peinf101Scf01775g09026, Peinf101Scf01775g09027, Peinf101Scf01775g09028, Peinf101Scf01775g10030, Peinf101Scf01778g01002, Peinf101Scf01783g00004, Peinf101Scf01783g00005, Peinf101Scf01784g02023, Peinf101Scf01786g00008, Peinf101Scf01786g00009, Peinf101Scf01786g00010, Peinf101Scf01786g04018, Peinf101Scf01786g04019, Peinf101Scf01786g05004, Peinf101Scf01786g05021, Peinf101Scf01786g05033, Peinf101Scf01786g06021,
Peinf101Scf01786g06022, Peinf101Scf01786g07024, Peinf101Scf01786g08008, Peinf101Scf01786g09039, Peinf101Scf01790g01007, Peinf101Scf01790g01033, Peinf101Scf01790g01038, Peinf101Scf01794g01009, Peinf101Scf01794g05022, Peinf101Scf01794g05027, Peinf101Scf01794g05031, Peinf101Scf01794g06016, Peinf101Scf01794g06019, Peinf101Scf01794g14006, Peinf101Scf01794g16014, Peinf101Scf01794g16030, Peinf101Scf01801g00018, Peinf101Scf01801g00020, Peinf101Scf01803g02002, Peinf101Scf01804g00032, Peinf101Scf01810g01006, Peinf101Scf01810g03014, Peinf101Scf01815g01014, Peinf101Scf01817g00006, Peinf101Scf01820g00006,
Peinf101Scf01820g02018, Peinf101Scf01820t01001, Peinf101Scf01822g00005, Peinf101Scf01822g01004, Peinf101Scf01822g01009, Peinf101Scf01822g01022, Peinf101Scf01822g02005, Peinf101Scf01822g03017, Peinf101Scf01822g04005, Peinf101Scf01822g04023, Peinf101Scf01822g06016, Peinf101Scf01822g07002, Peinf101Scf01822g07017, Peinf101Scf01824g00005, Peinf101Scf01824g00006, Peinf101Scf01824g00021, Peinf101Scf01830g00013, Peinf101Scf01830g00015, Peinf101Scf01836g00004, Peinf101Scf01836g00014, Peinf101Scf01836g04016, Peinf101Scf01836g05007, Peinf101Scf01836g05025, Peinf101Scf01836g05026, Peinf101Scf01836g05027,
Peinf101Scf01836g06017, Peinf101Scf01836g07017, Peinf101Scf01836g08005, Peinf101Scf01836g09030, Peinf101Scf01836g10006, Peinf101Scf01836g10028, Peinf101Scf01838g00001, Peinf101Scf01838g00012, Peinf101Scf01841g00007, Peinf101Scf01842g00007, Peinf101Scf01844g01019, Peinf101Scf01844g02010, Peinf101Scf01844g05030, Peinf101Scf01844g07016, Peinf101Scf01844g08017, Peinf101Scf01844g08024, Peinf101Scf01844g09025, Peinf101Scf01844g09035, Peinf101Scf01848g00017, Peinf101Scf01848g00041, Peinf101Scf01850g00016, Peinf101Scf01850g03016, Peinf101Scf01850g03020, Peinf101Scf01851g00013, Peinf101Scf01851g00027,
Peinf101Scf01851g00029, Peinf101Scf01853g00008, Peinf101Scf01853g00036, Peinf101Scf01853g03037, Peinf101Scf01853g04006, Peinf101Scf01853g04018, Peinf101Scf01853g04019, Peinf101Scf01853g07007, Peinf101Scf01857g02006, Peinf101Scf01858g00012, Peinf101Scf01858g02010, Peinf101Scf01861g00011, Peinf101Scf01862g00027, Peinf101Scf01862g03029, Peinf101Scf01862g04007, Peinf101Scf01862g04034, Peinf101Scf01862g04044, Peinf101Scf01875g01008, Peinf101Scf01878g01009, Peinf101Scf01878g02005, Peinf101Scf01878g05024, Peinf101Scf01886g02007, Peinf101Scf01889g01010, Peinf101Scf01889g01047, Peinf101Scf01889g01052,
Peinf101Scf01889g01055, Peinf101Scf01889g02040, Peinf101Scf01889g04043, Peinf101Scf01889g05036, Peinf101Scf01889g06012, Peinf101Scf01889g07036, Peinf101Scf01889g07046, Peinf101Scf01889g08022, Peinf101Scf01889g08037, Peinf101Scf01889g08040, Peinf101Scf01889g10030, Peinf101Scf01889g10035, Peinf101Scf01889g11007, Peinf101Scf01889g12002, Peinf101Scf01889g12016, Peinf101Scf01889g12029, Peinf101Scf01889g12042, Peinf101Scf01889g13036, Peinf101Scf01889g13048, Peinf101Scf01889g14023, Peinf101Scf01889g14032, Peinf101Scf01889g14046, Peinf101Scf01889g14051, Peinf101Scf01889g15003, Peinf101Scf01889g15036,
Peinf101Scf01889g15038, Peinf101Scf01889g15044, Peinf101Scf01889g16011, Peinf101Scf01889g16027, Peinf101Scf01889g16029, Peinf101Scf01889g16038, Peinf101Scf01889g16046, Peinf101Scf01889g16048, Peinf101Scf01889g17009, Peinf101Scf01889g17031, Peinf101Scf01889g17040, Peinf101Scf01889g17041, Peinf101Scf01889g17047, Peinf101Scf01889g17054, Peinf101Scf01892g00017, Peinf101Scf01893g00006, Peinf101Scf01894g00001, Peinf101Scf01894g00003, Peinf101Scf01915g00012, Peinf101Scf01916g01004, Peinf101Scf01917g01004, Peinf101Scf01918g00013, Peinf101Scf01932g00003, Peinf101Scf01932g03022, Peinf101Scf01932g03025,
Peinf101Scf01933g00021, Peinf101Scf01933g00024, Peinf101Scf01933g01025, Peinf101Scf01933g02017, Peinf101Scf01933g05012, Peinf101Scf01933g06022, Peinf101Scf01933g07008, Peinf101Scf01933g07027, Peinf101Scf01933t01001, Peinf101Scf01934g00007, Peinf101Scf01934g00008, Peinf101Scf01938g01006, Peinf101Scf01938g03008, Peinf101Scf01940g00003, Peinf101Scf01941g01034, Peinf101Scf01945g01009, Peinf101Scf01945g03021, Peinf101Scf01945g03022, Peinf101Scf01945g06009, Peinf101Scf01945g09001, Peinf101Scf01947g00004, Peinf101Scf01947g01054, Peinf101Scf01954g00007, Peinf101Scf01954g01006, Peinf101Scf01958g00009,
Peinf101Scf01960g00020, Peinf101Scf01960g00032, Peinf101Scf01961g01032, Peinf101Scf01961g01033, Peinf101Scf01964g00031, Peinf101Scf01964g01034, Peinf101Scf01964g01039, Peinf101Scf01969g01039, Peinf101Scf01969g02031, Peinf101Scf01969g02032, Peinf101Scf01969g03011, Peinf101Scf01969g05042, Peinf101Scf01969g05043, Peinf101Scf01969g06037, Peinf101Scf01969g06038, Peinf101Scf01971g00007, Peinf101Scf01977g00020, Peinf101Scf01982g02003, Peinf101Scf01982g05012, Peinf101Scf01982g05013, Peinf101Scf01984g00017, Peinf101Scf01985g02002, Peinf101Scf01985g02012, Peinf101Scf01985g02016, Peinf101Scf01991g00001,
Peinf101Scf01997g00005, Peinf101Scf01997g01010, Peinf101Scf01997g03008, Peinf101Scf01997g03030, Peinf101Scf02008g00009, Peinf101Scf02008g00029, Peinf101Scf02008g01006, Peinf101Scf02008g02027, Peinf101Scf02008g03008, Peinf101Scf02008g03020, Peinf101Scf02008g03022, Peinf101Scf02008g04022, Peinf101Scf02008g05040, Peinf101Scf02008g05047, Peinf101Scf02008g05055, Peinf101Scf02008g05056, Peinf101Scf02008g05057, Peinf101Scf02012g00011, Peinf101Scf02015g00005, Peinf101Scf02015g00023, Peinf101Scf02016g03005, Peinf101Scf02016g03012, Peinf101Scf02016g03035, Peinf101Scf02016g03040, Peinf101Scf02016g03043
